One subsystem of EMBL GEMs Desulfosporosinus orientis DSM 765, a genome-scale metabolic model of Desulfosporosinus orientis DSM 765: 9 reactions and 8 genes.
The model file names no subsystems; reactions are grouped by the subsystem or pathway that their identifiers have in BiGG, VMH, KEGG or MetaCyc, so a group may be only a fragment of its pathway.

1. 6-phosphogluconate dehydratase, EC 4.2.1.12
   6-Phospho-D-gluconate -> 2-Dehydro-3-deoxy-D-gluconate 6-phosphate + H2O  (cytosol)
   Genes: WP_014186104.1

2. 2-dehydro-3-deoxy-phosphogluconate aldolase, EC 4.1.2.55
   2-Dehydro-3-deoxy-D-gluconate 6-phosphate -> Glyceraldehyde 3-phosphate + Pyruvate  (cytosol)

3. Transaldolase, EC 2.2.1.2
   Glyceraldehyde 3-phosphate + Sedoheptulose 7-phosphate <-> D-Erythrose 4-phosphate + D-Fructose 6-phosphate  (cytosol)
   Genes: WP_014187718.1

4. Sedoheptulose 1,7-bisphosphate D-glyceraldehyde-3-phosphate-lyase, EC 4.1.2.13
   Sedoheptulose 1,7-bisphosphate <-> Dihydroxyacetone phosphate + D-Erythrose 4-phosphate  (cytosol)
   Genes: WP_014187719.1

5. Transketolase, EC 2.2.1.1
   D-Erythrose 4-phosphate + D-Xylulose 5-phosphate <-> D-Fructose 6-phosphate + Glyceraldehyde 3-phosphate  (cytosol)
   Genes: WP_042331722.1 and WP_081468565.1

6. Transketolase, EC 2.2.1.1
   Alpha-D-Ribose 5-phosphate + D-Xylulose 5-phosphate <-> Glyceraldehyde 3-phosphate + Sedoheptulose 7-phosphate  (cytosol)
   Genes: WP_042331722.1 and WP_081468565.1

7. Phosphofructokinase (s7p), EC 2.7.1.11
   ATP + Sedoheptulose 7-phosphate -> ADP + H+ + Sedoheptulose 1,7-bisphosphate  (cytosol)
   Genes: WP_014185663.1

8. Ribose-5-phosphate isomerase, EC 5.3.1.6
   Alpha-D-Ribose 5-phosphate <-> D-Ribulose 5-phosphate  (cytosol)
   Genes: WP_014187709.1

9. Ribulose 5-phosphate 3-epimerase, EC 5.1.3.1
   D-Ribulose 5-phosphate <-> D-Xylulose 5-phosphate  (cytosol)
   Genes: WP_014186935.1

Genes: WP_014186104.1, WP_014187719.1, WP_014185663.1, WP_014186935.1, WP_014187709.1, WP_014187718.1, WP_042331722.1, WP_081468565.1

Subsystem: Pentose phosphate pathway